D-gluconate degradation in Oesophagostomum dentatum

Class: Carbohydrate acid metabolism. Proteins placed by automatic annotation (unreviewed entries).

Member: gluconokinase (EC 2.7.1.12). Genes: OESDEN_13502 (A0A0B1SN44), OESDEN_10400 (A0A0B1T0U0)
  D-gluconate + ATP = 6-phospho-D-gluconate + ADP + H(+) [RHEA:19433]
